Cytoskeleton organisation > plastid movement > accessory motility factor (KAC)
Glycine max, MapMan bin assignment (MapMan store resource 533)

Identifier: 20.5.2
Parent bin: Cytoskeleton organisation > plastid movement

Genes assigned to this bin (4):
LOC100796816, glyma.18g146600, LOC100810330, LOC100790504
